molybdenum cofactor biosynthesis

Organism: Zostera marina
Source: ZmarinaCyc enzyme list, placed on PMN pathways by enzyme name (computationally predicted pathway/genome database)

Identifier: PWY-8171
Synonyms: moco biosynthesis; molybdopterin biosynthesis
Pathway class: Molybdenum-Containing Cofactor Biosynthesis
Linked pathways: MoO2(OH)-molybdopterin cofactor -> bis(guanylyl molybdenum cofactor) biosynthesis -> guanylyl molybdenum cofactor biosynthesis -> cytidylyl molybdenum cofactor biosynthesis; molybdopterin -> molybdenum cofactor biosynthesis; MoO2-molybdopterin cofactor -> bis(guanylyl molybdenum cofactor) biosynthesis -> guanylyl molybdenum cofactor biosynthesis -> cytidylyl molybdenum cofactor biosynthesis; MoO2-molybdopterin cofactor -> bis(guanylyl molybdenum cofactor) biosynthesis -> cytidylyl molybdenum cofactor biosynthesis -> guanylyl molybdenum cofactor biosynthesis
Evidence in the reference record: experimental

Reactions in order:
1. ATP [in] + molybdate [out] + H2O [in] => ADP [in] + phosphate [in] + molybdate [in] + H+ [in] (EC 7.3.2.5; ABC-19-RXN; location: inner membrane (sensu Gram-negative Bacteria))
   enzyme: transport of molybdate, encoded by Zosma03g13310, Zosma02g06830, Zosma06g12920, Zosma07g01050
2. H+ + molybdopterin + ATP => adenylyl-molybdopterin + diphosphate (EC 2.7.7.75; RXN-8344)
   enzyme: molybdopterin adenylyltransferase, encoded by Zosma05g14950
3. adenylyl-molybdopterin + molybdate + H+ => MoO2-molybdopterin cofactor + AMP + H2O (EC 2.10.1.1; RXN-8348)
   enzyme: molybdopterin molybdotransferase, encoded by Zosma05g14950, Zosma07g03140
   follows step 1

Genes (6): Zosma03g13310, Zosma02g06830, Zosma06g12920, Zosma07g01050, Zosma05g14950, Zosma07g03140
